One subsystem of Oribacterium_sp._NK2B42_[OrispNK2B42_FD]-draft (thh32/MiMiC2), a genome-scale metabolic model of Oribacterium sp. NK2B42: 4 reactions and 1 gene.

reaction | equation | compartment | EC | gene rule | PMID
Acetyl-CoA:acetyl-CoA C-acetyltransferase | 2 Acetyl-CoA <-> CoA + Acetoacetyl-CoA | cytosol | 2.3.1.16, 2.3.1.9 | scaffold00035_1655_498 | -
Isopentenyl-diphosphate delta3-delta2-isomerase | Isopentenyldiphosphate <-> DMAPP | cytosol | 5.3.3.2 | - | -
butanoyl-CoA:acetyl-CoA C-butanoyltransferase | Acetyl-CoA + Butyryl-CoA <-> CoA + 3-Oxohexanoyl-CoA | cytosol | 2.3.1.16 | scaffold00035_1655_498 | -
Isopentenyl phosphate isomerase | Isopentenyl phosphate <-> DMAP | cytosol | 5.3.3.2 | - | -

Subsystem: mevalonate pathway III (archaea)